One subsystem of Pfuscoglaucum (Penicillium-GEMs), a genome-scale metabolic model of Penicillium fuscoglaucum: 7 reactions and 12 genes.
The model file names no subsystems; reactions are grouped by the subsystem or pathway that their identifiers have in BiGG, VMH, KEGG or MetaCyc, so a group may be only a fragment of its pathway.

- hippurate + H2O -> benzoate + glycine in the CCO-CYTOSOL. no name HIPPURATE-HYDROLASE-RXN, encoded by PfusFM041S020-2g04329 or PfusFM041S049-3g07959 or PfusFM041S084-1g10446.
- NAD+ + melilotate <-> H+ + NADH + 2-coumarate in the CCO-CYTOSOL. no name COUMARATE-REDUCTASE-RXN, encoded by PfusFM041S002-1g00737 or PfusFM041S003-2g01036 or PfusFM041S119-1g12065.
- 2-oxo-3-phenylpropanoate + L-glutamate <-> L-phenylalanine + 2-oxoglutarate in the CCO-CYTOSOL. no name PHEAMINOTRANS-ENZRXN, encoded by PfusFM041S117-1g11990.
- H2O + oxygen + L-phenylalanine -> H+ + hydrogen peroxide + ammonia + 2-oxo-3-phenylpropanoate in the CCO-CYTOSOL. no name RXN-17130, encoded by PfusFM041S079-1g10208.
- oxygen + L-phenylalanine -> 2-phenylacetamide + H2O + CO2 in the CCO-CYTOSOL. no name PHENYLALANINE-2-MONOOXYGENASE-RXN, encoded by PfusFM041S017-2g03882.
- 2-phenylacetamide + H2O <-> ammonium + phenylacetate in the CCO-CYTOSOL. no name RXN-12492, encoded by PfusFM041S015-1g03494.
- oxygen + NADH + phenylacetate + H+ -> NAD+ + 2-hydroxyphenylacetate + H2O in the CCO-CYTOSOL. no name RXN-12489, encoded by PfusFM041S019-1g04151 or PfusFM041S034-1g06256.

Subsystem: Phenylalanine metabolism